# Lysine degradation - Vreelandella aquamarina Althf1
KEGG pathway haxi00310
Organism: Vreelandella aquamarina Althf1 (Prokaryotes > Bacteria > other Gammaproteobacteria > Vreelandella)
Genes are placed on KEGG's reference pathway by orthology. The organism may not use every step.
Class: Metabolism > Amino acid metabolism

Reactions
  5-Oxopentanoate <=> Glutarate. 5-Oxopentanoate + NAD+ + H2O <=> Glutarate + NADH + H+ (R02401, EC 1.2.1.20). Catalysed by succinate-semialdehyde dehydrogenase / glutarate-semialdehyde dehydrogenase: HAALTHF_24150n, gabD_2 (HAALTHF_24200n), HAALTHF_39790n.
  (S)-2-Hydroxyglutarate => 2-Oxoglutarate. (S)-2-Hydroxyglutarate + Quinone <=> 2-Oxoglutarate + Hydroquinone (R12217, EC 1.1.5.13). Catalysed by (S)-2-hydroxyglutarate dehydrogenase: ygaF (HAALTHF_54290n).
  Glutaryl-CoA => Crotonoyl-CoA. Glutaryl-CoA + Electron-transferring flavoprotein <=> Crotonoyl-CoA + Reduced electron-transferring flavoprotein + CO2 (R02488, EC 1.3.8.6). Catalysed by glutaryl-CoA dehydrogenase: HAALTHF_54330n.
  Crotonoyl-CoA => (S)-3-Hydroxybutanoyl-CoA. (S)-3-Hydroxybutanoyl-CoA <=> Crotonoyl-CoA + H2O (R03026, EC 4.2.1.17). Catalysed by enoyl-CoA hydratase: HAALTHF_13360n; 3-hydroxyacyl-CoA dehydrogenase / enoyl-CoA hydratase / 3-hydroxybutyryl-CoA epimerase: HAALTHF_43990n.
  (S)-3-Hydroxybutanoyl-CoA <=> Acetoacetyl-CoA. (S)-3-Hydroxybutanoyl-CoA + NAD+ <=> Acetoacetyl-CoA + NADH + H+ (R01975, EC 1.1.1.35). Catalysed by 3-hydroxyacyl-CoA dehydrogenase / enoyl-CoA hydratase / 3-hydroxybutyryl-CoA epimerase: HAALTHF_43990n.
  Acetoacetyl-CoA => Acetyl-CoA. 2 Acetyl-CoA <=> CoA + Acetoacetyl-CoA (R00238, EC 2.3.1.9). Catalysed by acetyl-CoA C-acetyltransferase: thlA (HAALTHF_44490n), atoB (HAALTHF_03870n).
  L-Lysine <=> D-Lysine (R00460, EC 5.1.1.10). Catalysed by amino-acid racemase: HAALTHF_54610n.
  2-Oxoadipate => (R)-2-Hydroxyglutarate. 2-Oxoadipate + Oxygen <=> (R)-2-Hydroxyglutarate + CO2 (R13011, EC 1.13.11.93). Catalysed by 2-oxoadipate dioxygenase/decarboxylase: HAALTHF_11190n.
  (R)-2-Hydroxyglutarate <=> 2-Oxoglutarate (R13036, EC 1.1.-.-). Catalysed by (R)-2-hydroxyglutarate dehydrogenase: HAALTHF_13640n.
  [Dihydrolipoyllysine-residue succinyltransferase] S-glutaryldihydrolipoyllysine => Glutaryl-CoA. Glutaryl-CoA + Enzyme N6-(dihydrolipoyl)lysine <=> CoA + [Dihydrolipoyllysine-residue succinyltransferase] S-glutaryldihydrolipoyllysine (R02571, EC 2.3.1.61). Catalysed by 2-oxoglutarate dehydrogenase E2 component (dihydrolipoamide succinyltransferase): sucB (HAALTHF_47970n).
  Enzyme N6-(dihydrolipoyl)lysine => Enzyme N6-(lipoyl)lysine. Enzyme N6-(dihydrolipoyl)lysine + NAD+ <=> Enzyme N6-(lipoyl)lysine + NADH + H+ (R07618, EC 1.8.1.4). Catalysed by dihydrolipoyl dehydrogenase: lpdG (HAALTHF_47960n).
  (S)-5-Amino-3-oxohexanoic acid => Acetoacetate + L-3-Aminobutyryl-CoA. (S)-5-Amino-3-oxohexanoic acid + Acetyl-CoA <=> L-3-Aminobutyryl-CoA + Acetoacetate (R10564, EC 2.3.1.247). Catalysed by 3-keto-5-aminohexanoate cleavage enzyme: HAALTHF_16110n.
  4-Trimethylammoniobutanal => 4-Trimethylammoniobutanoate. 4-Trimethylammoniobutanal + NAD+ + H2O <=> 4-Trimethylammoniobutanoate + NADH + H+ (R03283, EC 1.2.1.3). Catalysed by aldehyde dehydrogenase (NAD+): HAALTHF_10860n, HAALTHF_14970n, HAALTHF_15720n, HAALTHF_22210n, HAALTHF_40170n.
